Organism: Linum usitatissimum
Source: FlaxCyc enzyme list, placed on PMN pathways by enzyme name (computationally predicted pathway/genome database)

Reactions in order:
1. H+ + H2O + cytidine => uridine + ammonium (EC 3.5.4.5)
   enzyme: cytidine deaminase, encoded by LUS10007654.G, LUS10018355.G
2. uridine + H2O => D-ribofuranose + uracil (EC 3.2.2.3)
   enzyme: uridine nucleosidase, encoded by LUS10035601.G, LUS10003251.G
3. 5-phospho-α-D-ribose 1-diphosphate + uracil => diphosphate + UMP (EC 2.4.2.9)
   enzyme: uracil phosphoribosyltransferase, encoded by LUS10024350.G, LUS10022289.G, LUS10012654.G, LUS10021310.G, LUS10041569.G, LUS10032051.G, LUS10035216.G, LUS10016989.G
4. uridine + ATP => H+ + UMP + ADP (EC 2.7.1.48)
   enzyme: uridine kinase, encoded by LUS10030919.G, LUS10022289.G, LUS10009678.G, LUS10030570.G, LUS10021310.G, LUS10025598.G, LUS10041569.G, LUS10032051.G, LUS10035216.G, LUS10016989.G, LUS10009040.G, LUS10027063.G
   follows step 1
5. cytidine + ATP => CMP + ADP + H+ (EC 2.7.1.48, 2.7.1.213)
   no enzyme is linked to this step in the database
6. ATP + UMP => ADP + UDP (EC 2.7.4.22, 2.7.4.14)
   enzyme: UMP kinase, encoded by LUS10008988.G, LUS10031611.G, LUS10020884.G, LUS10033492.G, LUS10033733.G, LUS10031714.G, LUS10019509.G, LUS10031135.G
7. ATP + UDP => ADP + UTP (EC 2.7.4.6)
   no enzyme is linked to this step in the database
8. ATP + UTP + L-glutamine + H2O => 2 H+ + ADP + phosphate + CTP + L-glutamate (EC 6.3.4.2)
   enzyme: CTP synthetase, encoded by LUS10010020.G, LUS10038403.G, LUS10001218.G, LUS10025042.G, LUS10025043.G
9. ATP + CMP <=> ADP + CDP (EC 2.7.4.14, 2.7.4.25)
   enzyme: CMP kinase, encoded by LUS10031611.G, LUS10033733.G, LUS10031714.G, LUS10019509.G, LUS10031135.G
10. ATP + CDP => ADP + CTP (EC 2.7.4.6)
   no enzyme is linked to this step in the database

Genes (31): LUS10007654.G, LUS10018355.G, LUS10035601.G, LUS10003251.G, LUS10024350.G, LUS10022289.G, LUS10012654.G, LUS10021310.G, LUS10041569.G, LUS10032051.G, LUS10035216.G, LUS10016989.G, LUS10030919.G, LUS10009678.G, LUS10030570.G, LUS10025598.G, LUS10009040.G, LUS10027063.G, LUS10008988.G, LUS10031611.G, LUS10020884.G, LUS10033492.G, LUS10033733.G, LUS10031714.G, LUS10019509.G, LUS10031135.G, LUS10010020.G, LUS10038403.G, LUS10001218.G, LUS10025042.G, LUS10025043.G

Pathway name: superpathway of pyrimidine ribonucleosides salvage

Identifier: PWY-7196
Pathway class: Pyrimidine Nucleotide Salvage
Sub-pathways: CMP phosphorylation; UTP and CTP de novo biosynthesis; pyrimidine nucleobases salvage I; pyrimidine ribonucleosides salvage I; pyrimidine ribonucleosides salvage II
Linked pathways: cytidine -> transport
Evidence in the reference record: computational

Summary (from the reference record of this pathway):
General Background The essential ribonucleoside triphosphates (UTP and CTP) can be synthesized either de novo (see superpathway of pyrimidine ribonucleotides de novo biosynthesis) or by utilizing free pyrimidine bases (uracil and cytosine) or their nucleosides (uridine and cytidine) by importing them from the environment. Both free bases and nucleosides can be imported into the cell by specialized transporters [PMID 8982282, 22616996, 22857534]. On the other hand, nucleotides (which are phosphorylated) can not be imported due to their negative charge, and thus can not be salvaged from the environment. Salvage is very important for many types of organisms and cells. Studies with the plant Arabidopsis thaliana showed that uracil salvage is necessary for early development [PMID 19563437] and that uridine salvage plays a crucial role in photoassimilate allocation and partioning [PMID 21828290]. The inability to salvage uracil caused a light-dependent dramatic pale-green to albino phenotype, dwarfism and the inability to produce viable progeny in loss-of-function mutants [PMID 19563437]. In mammals it is generally accepted that only the liver and kidney maintain de novo pyrimidine and purine synthesis, and supply other tissues and organs, including the brain, with pyrimidine nucleosides (mainly uridine) and purine nucleosides and bases for nucleotide synthesis [PMID 11782482, 15772079, 16769123]. Any of the pyrimidine bases and pyrimidine nucleosides can in theory serve as a total source of pyrimidine for ribonucleoside triphosphates biosynthesis (and subsequently for deoxyribonucleoside triphosphates synthesis). It is well documented that yeast prefer to salvage nucleobases, while animals prefer the salvage of nucleosides. About This Pathway This superpathway combines multiple routes in which some organisms (including bacteria, yeast and plants) can salvage the pyrimidine ribonucleosides cytidine and uridine and convert them to the ribonucleotide UMP, which can serve as a precursor for the synthesis of all other pyrimidine nucleotides. Since most of the salvage enzymes have higher activity with uridine, most of the available cytidine is coverted to uridine by cytidine deaminase, EC 3.5.4.5, cytidine deaminase. Uridine is then converted to UMP in one of two routes. In the first route, this transformation is achieved in a single step by the enzyme uridine kinase (EC 2.7.1.48). In most organisms this enzyme is also active with cytidine, and thus can form CMP as well (although this has not been shown yet for the plant enzymes). In the second route, uridine is first hydrolyzed to the nucleobase uracil by uridine nucleosidase (EC 3.2.2.3), and the nucleobase is phosphoribosylated to UMP by the enzyme uracil phosphoribosyltransferase (EC 2.4.2.9). Mammals have not been included in this superpathway, since they do not have the enzyme uridine nucleosidase and thus can not convert uridine to uracil. They do utilize a nucleoside kinase-based pathway (see pyrimidine nucleobases salvage I).
